One subsystem of EMBL GEMs Pseudoalteromonas citrea DSM 8771 NCIMB 1889, a genome-scale metabolic model of Pseudoalteromonas citrea DSM 8771 NCIMB 1889: 6 reactions and 9 genes.
The model file names no subsystems; reactions are grouped by the subsystem or pathway that their identifiers have in BiGG, VMH, KEGG or MetaCyc, so a group may be only a fragment of its pathway.

1. Glutaminase, EC 6.3.5.5
   L-Glutamine + H2O -> L-Glutamate + Ammonium  (periplasm)
   Genes: WP_010366814.1

2. Glutamine synthetase, EC 6.3.1.2
   ATP + L-Glutamate + Ammonium -> ADP + L-Glutamine + H+ + Phosphate  (cytosol)
   Genes: WP_010367120.1

3. Glutaminase, EC 6.3.5.5
   L-Glutamine + H2O -> L-Glutamate + Ammonium  (cytosol)
   Genes: WP_010364990.1 or WP_040696165.1

4. Glutamate Decarboxylase, EC 4.1.1.15
   L-Glutamate + H+ -> 4-Aminobutanoate + CO2  (cytosol)
   Genes: WP_010363797.1

5. Glutamate dehydrogenase  NAD, EC 1.4.1.4
   L-Glutamate + H2O + NAD+ -> 2-Oxoglutarate + H+ + NADH + Ammonium  (cytosol)
   Genes: WP_010363936.1

6. Glutamate synthase (NADPH), EC 1.4.1.13
   2-Oxoglutarate + L-Glutamine + H+ + NADPH -> 2 L-Glutamate + NADP+  (cytosol)
   Genes: (WP_010362575.1 and WP_010362576.1) or (WP_010362576.1 and WP_010366920.1)

Genes: WP_010367120.1, WP_010363797.1, WP_010363936.1, WP_010364990.1, WP_040696165.1, WP_010366814.1, WP_010362575.1, WP_010362576.1, WP_010366920.1

Subsystem: Glutamate metabolism